Organism: Arthrobacter crystallopoietes BAB-32. Proteins placed by automatic annotation (unreviewed entries).

Sub-pathway: L-alanine and anthranilate from L-kynurenine
Step 1 of 1: kynureninase (EC 3.7.1.3). Genes: D477_014051 (N1UT57)
  3-hydroxy-L-kynurenine + H2O = 3-hydroxyanthranilate + L-alanine + H(+) [RHEA:25143]
  L-kynurenine + H2O = anthranilate + L-alanine + H(+) [RHEA:16813]

Pathway: L-kynurenine degradation (amino-acid degradation) in Arthrobacter crystallopoietes BAB-32.
